Protein homeostasis > ubiquitin-proteasome system > N-degron pathways > Ac/N-degron pathway > Doa10 E3 ubiquitin ligase complex > E2 ubiquitin-conjugating component Ubc33/34
Selaginella moellendorffii, MapMan bin assignment (PLAZA 5.0)

Identifier: 19.2.1.1.1.3
Parent bin: Protein homeostasis > ubiquitin-proteasome system > N-degron pathways > Ac/N-degron pathway > Doa10 E3 ubiquitin ligase complex

Genes assigned to this bin (1):
- SMO347G0576
